AGORA2 Lactobacillus taiwanensis DSM 21401: Pyruvate metabolism
Organism: Lactobacillus taiwanensis DSM 21401
13 reactions and 14 genes.
Reactions are grouped by the subsystem they have in other AGORA2 strains.

1. acetaldehyde dehydrogenase (acetylating) (ACALD), EC 1.2.1.10
   Acetaldehyde + CoA + NAD+ <-> Acetyl-CoA + H+ + NADH  (cytoplasm)
   Genes: FD18_RS04000
   MetaNetX MNXR353

2. phosphotransacetylase (PTAr), EC 2.3.1.8
   Acetyl-CoA + phosphate <-> Acetyl phosphate + CoA  (cytoplasm)
   Genes: FD18_RS08840
   MetaNetX MNXR4502

3. acetate kinase (ACKr), EC 2.7.2.1
   Acetate + ATP <-> Acetyl phosphate + ADP  (cytoplasm)
   Genes: FD18_RS08700
   MetaNetX MNXR390

4. alcohol dehydrogenase (glycerol) (ALCD19), EC 1.1.1.1
   D-Glyceraldehyde + H+ + NADH <-> Glycerol + NAD+  (cytoplasm)
   Genes: FD18_RS07355 or FD18_RS04000
   MetaNetX MNXR68334

5. D-Lactate dehydrogenase irreversible (D_LACD), EC 1.1.2.4, 1.1.2.5
   2 Ferricytochrome c + D-lactate -> 2 Ferrocytochrome C + 2 H+ + Pyruvate  (cytoplasm)
   Genes: FD18_RS02895
   MetaNetX MNXR68632

6. D-Lactate Dehydrogenase (LDH_D), EC 1.1.1.28
   D-lactate + NAD+ <-> H+ + NADH + Pyruvate  (cytoplasm)
   Genes: FD18_RS02895
   Rhea 16372; KEGG R00704; MetaNetX MNXR101037

7. pyruvate oxidase (PYROX), EC 1.2.3.3
   H+ + O2 + phosphate + Pyruvate -> Acetyl phosphate + CO2 + Hydrogen peroxide  (cytoplasm)
   Genes: FD18_RS03050
   MetaNetX MNXR4372

8. D-lactate dehydrogenase (LDH_D2), EC 1.1.2.4
   D-lactate + Ubiquinone-8 -> Pyruvate + Ubiquinol-8  (cytoplasm)
   Genes: FD18_RS02895
   MetaNetX MNXR69308

9. L-Lactate dehydrogenase, irreversible (L_LACD)
   2 Ferricytochrome c + L-lactate -> 2 Ferrocytochrome C + 2 H+ + Pyruvate  (cytoplasm)
   Genes: FD18_RS04115 or FD18_RS02830 or FD18_RS00350 or FD18_RS01620

10. L-Lactate dehydrogenase (ubiquinone) (L_LACD2), EC 1.1.2.3
   L-lactate + Ubiquinone-8 -> Pyruvate + Ubiquinol-8  (cytoplasm)
   Genes: FD18_RS02830 or FD18_RS04115 or FD18_RS00350 or FD18_RS01620
   MetaNetX MNXR55668

11. L-Lactate dehydrogenase (menaquinone) (L_LACD3), EC 1.1.2.3
   L-lactate + Menaquinone 8 -> Menaquinol 8 + Pyruvate  (cytoplasm)
   Genes: FD18_RS00350 or FD18_RS01620 or FD18_RS04115 or FD18_RS02830
   MetaNetX MNXR69304

12. phosphoenolpyruvate carboxylase, reversible (PPCr), EC 4.1.1.31
   H+ + Oxaloacetate + phosphate <-> CO2 + H2O + Phosphoenolpyruvate  (cytoplasm)
   Genes: FD18_RS06500
   MetaNetX MNXR4381

13. Dihydroxyacetone phosphotransferase (DHAPT), EC 2.7.1.121
   glycerone + Phosphoenolpyruvate -> Dihydroxyacetone phosphate + Pyruvate  (cytoplasm)
   Genes: FD18_RS04545 or FD18_RS04545 or FD18_RS04540 or FD18_RS04535
   MetaNetX MNXR1539

Genes: FD18_RS04000, FD18_RS08700, FD18_RS07355, FD18_RS04545, FD18_RS04540, FD18_RS04535, FD18_RS02895, FD18_RS04115, FD18_RS02830, FD18_RS00350, FD18_RS01620, FD18_RS06500, FD18_RS08840, FD18_RS03050